Synthesis of PG

Organism: Plasmodium falciparum
Source: Reactome R-PFA-1483148; GO: phosphatidylglycerol biosynthetic process (GO:0006655)

Inferred computationally, by protein orthology, from the curated human pathway; names of forms and residue numbers follow that pathway's proteins.

PMID: 9407135, 3718705, 7968268

Parent pathway: Glycerophospholipid biosynthesis

Steps:

Step 1. PA is converted to CDP-DAG by CDS2
Inputs: PA [mitochondrial inner membrane] + CTP [mitochondrial matrix]
Outputs: PPi [mitochondrial matrix] + CDP-DAG [mitochondrial inner membrane]
Catalyst: CDS2 (PF3D7_1409900) [mitochondrial inner membrane], phosphatidate cytidylyltransferase activity (EC 2.7.7.41)
Where:
  PA = phosphatidate(2-)
  CDP-DAG = CDP-diacylglycerol(2-)
PMID: 9407135, 3718705, 8380172

Genes (1): PF3D7_1409900